Ethanolamine degradation in Cupriavidus lacunae

Class: Amine and polyamine degradation. Proteins placed by automatic annotation (unreviewed entries).

Member: ethanolamine ammonia-lyase (EC 4.3.1.7). Genes: eutC (DN412_07945, A0A370NZD3), eutB (DN412_07940, A0A370NZM0)
  ethanolamine = acetaldehyde + NH4(+) [RHEA:15313]
